# nucleotide metabolism > synthesis > pyrimidine

Organism: Chlamydomonas reinhardtii
Source: MapMan bin assignment (MapMan 3, JGI v5.5)

nucleotide metabolism > synthesis > pyrimidine > carbamoyl phosphate synthetase (1):
CHLRE_08g358580v5

nucleotide metabolism > synthesis > pyrimidine > dihydroorotase (1):
- CHLRE_11g467550v5 (uncharacterized protein)

nucleotide metabolism > synthesis > pyrimidine > carbamoyl phosphate synthetase;amino acid metabolism (1):
CHLRE_06g308500v5

nucleotide metabolism > synthesis > pyrimidine > dihydroorotate dehydrogenase (2):
- CHLRE_03g199423v5 (uncharacterized protein)
- CHLRE_06g287750v5 (uncharacterized protein)

nucleotide metabolism > synthesis > pyrimidine > CTP synthetase (1):
CHLRE_09g406050v5

nucleotide metabolism > synthesis > pyrimidine > aspartate transcarbamoylase (1):
CHLRE_02g079700v5

nucleotide metabolism > synthesis > pyrimidine > uridine 5'-monophosphate synthase (1):
CHLRE_01g048950v5

Identifier: 23.1.1
Parent bin: nucleotide metabolism > synthesis
Child terms with annotated genes: nucleotide metabolism > synthesis > pyrimidine > carbamoyl phosphate synthetase (1); nucleotide metabolism > synthesis > pyrimidine > dihydroorotase (1); nucleotide metabolism > synthesis > pyrimidine > carbamoyl phosphate synthetase;amino acid metabolism (1); nucleotide metabolism > synthesis > pyrimidine > dihydroorotate dehydrogenase (2); nucleotide metabolism > synthesis > pyrimidine > CTP synthetase (1); nucleotide metabolism > synthesis > pyrimidine > aspartate transcarbamoylase (1); nucleotide metabolism > synthesis > pyrimidine > uridine 5'-monophosphate synthase (1)
